African trypanosomiasis - Odobenus rosmarus divergens (Pacific walrus)
KEGG pathway oro05143
Organism: Odobenus rosmarus divergens (Pacific walrus) (Eukaryotes > Animals > Mammals > Carnivora)
The steps and any description are KEGG's general ones. This genome's genes are matched to them by orthology.
Class: Human Diseases > Infectious disease: parasitic

[Interactions and regulation (reference wiring, genes placed by orthology)]
TNF induces expression of VCAM1, SELE and ICAM1.
FASLG activates FAS by binding.
101370160 [TLR9] activates MYD88.
THOP1 inhibits KNG1.
IFNG induces expression of ICAM1 and IDO2/IDO1.
F2RL1 activates GNAQ.
GNAQ indirectly activates PLCB3 group (PLCB3, PLCB2, PLCB4, PLCB1).
PLCB3 group indirectly activates PRKCA/PRKCB/PRKCG via Calcium cation.

[Genes]
IDO2 (101369080): indoleamine 2,3-dioxygenase 2 [K00463; EC 1.13.11.52]
IDO1 (101376680): indoleamine 2,3-dioxygenase 1 [K00463; EC 1.13.11.52]
THOP1 (101362401): thimet oligopeptidase [K01392; EC 3.4.24.15]
PRKCA (101386060): protein kinase C alpha type [K02677; EC 2.7.11.13]
TNF (101368209): tumor necrosis factor [K03156]
KNG1 (101375897): kininogen-1 isoform X1 [K03898]
F2RL1 (101364052): coagulation factor II (thrombin) receptor-like 1 [K04234]
FASLG (101381319): tumor necrosis factor ligand superfamily member 6 isoform X1 [K04389]
FAS (101369551): tumor necrosis factor receptor superfamily member 6 [K04390]
IL1B (101383005): interleukin-1 beta [K04519]
GNAQ (101384596): guanine nucleotide-binding protein G(q) subunit alpha [K04634]
IFNG (101382125): interferon gamma [K04687]
MYD88 (101363951): myeloid differentiation primary response protein MyD88 isoform X1 [K04729]
IL6 (101377851): interleukin-6 isoform X1 [K05405]
IL12A (101367178): interleukin-12 subunit alpha [K05406]
IL12B (101372789): interleukin-12 subunit beta isoform X1 [K05425]
IL10 (101379900): interleukin-10 [K05443]
IL18 (101368106): interleukin-18 isoform X1 [K05482]
PLCB3 (101375710): 1-phosphatidylinositol 4,5-bisphosphate phosphodiesterase beta-3 isoform X1 [K05858; EC 3.1.4.11]
PLCB2 (101379806): 1-phosphatidylinositol 4,5-bisphosphate phosphodiesterase beta-2 [K05858; EC 3.1.4.11]
PLCB4 (101386162): 1-phosphatidylinositol 4,5-bisphosphate phosphodiesterase beta-4 isoform X2 [K05858; EC 3.1.4.11]
PLCB1 (101386750): 1-phosphatidylinositol 4,5-bisphosphate phosphodiesterase beta-1 isoform X1 [K05858; EC 3.1.4.11]
101369714: laminin, alpha 4 [K06241]
ICAM1 (101375646): intercellular adhesion molecule 1 [K06490]
SELE (101384541): E-selectin [K06494]
VCAM1 (101370513): vascular cell adhesion protein 1 isoform X1 [K06527]
101370467: immunoglobulin heavy chain [K06856]
APOA1 (101382508): apolipoprotein A-I [K08757]
101370160: toll-like receptor 9 isoform X2 [K10161]
NPPA (101368657): natriuretic peptides A [K12334]
HBA1 (101372394): hemoglobin subunit alpha [K13822]
101376508: hemoglobin subunit alpha [K13822]
PRKCB (101380879): protein kinase C beta type isoform X1 [K19662; EC 2.7.11.13]
PRKCG (101363254): protein kinase C gamma type isoform X1 [K19663; EC 2.7.11.13]
